# RNA processing > organelle machinery > ribonuclease activities > endoribonuclease (RNC3/4)

Organism: Chara braunii
Source: MapMan bin assignment (PLAZA 5.0)

Genes assigned to this bin (1):
- CBR_g18726

Identifier: 16.11.1.8
Parent bin: RNA processing > organelle machinery > ribonuclease activities
